Phosphatidylserine biosynthesis in Bursaphelenchus okinawaensis

Class: Phospholipid metabolism. Proteins placed by automatic annotation (unreviewed entries).

Member: L-serine-phosphatidylethanolamine phosphatidyltransferase (EC 2.7.8.29). Genes: BOKJ2_LOCUS8828 (A0A811KZ93), BOKJ2_LOCUS14078 (A0A811LTF4)
  a 1,2-diacyl-sn-glycero-3-phosphoethanolamine + L-serine = a 1,2-diacyl-sn-glycero-3-phospho-L-serine + ethanolamine [RHEA:27606]
